Pathway: Two-component system - Rossellomorea vietnamensis
KEGG pathway bvq02020
Organism: Rossellomorea vietnamensis (Prokaryotes > Bacteria > Bacilli > Rossellomorea)
Projected from a reference pathway through KEGG orthologs, so not all of it need apply to this organism.
Class: Environmental Information Processing > Signal transduction

Two-component signal transduction systems enable bacteria to sense, respond, and adapt to changes in their environment or in their intracellular state. Each two-component system consists of a sensor protein-histidine kinase (HK) and a response regulator (RR). In the prototypical two-component pathway, the sensor HK phosphorylates its own conserved His residue in response to a signal(s) in the environment. Subsequently, the phosphoryl group of HK is transferred onto a specific Asp residue on the RR. The activated RR can then effect changes in cellular physiology, often by regulating gene expression. Two-component pathways thus often enable cells to sense and respond to stimuli by inducing changes in transcription.

## Interactions and regulation (reference wiring, genes placed by orthology)
- Key: -> activation, -| inhibition, => induced expression, =| repressed expression, --- binding, -+- dissociation, ..> indirect effect, -/- lost interaction, ... state change.
- Orthophosphate is linked to FHE72_16495 [phoR]/FHE72_17825 [phoR] (relation type not given)
- FHE72_16495 [phoR]/FHE72_17825 [phoR] -> FHE72_16500 [phoB1] (phosphorylation)
- FHE72_16500 [phoB1] => FHE72_19975 [ALP]/FHE72_22185 [ALP]
- Oxygen is linked to FHE72_14210 [resE] (relation type not given)
- FHE72_14210 [resE] -> FHE72_14215 [resD] (phosphorylation)
- walK -> FHE72_23195 [vicR] (phosphorylation)
- Bacitracin is linked to FHE72_23060 [bceS] (relation type not given)
- FHE72_23060 [bceS] -> FHE72_23055 [bceR] (phosphorylation)
- FHE72_23055 [bceR] => FHE72_23065 [bceA]; FHE72_23070 [bceB]
- FHE72_12870 [arlS] -> FHE72_12875 [arlR] (phosphorylation)

## Genes
- FHE72_16495: PAS domain-containing protein [K07636; EC 2.7.13.3]
- FHE72_17825: two-component sensor histidine kinase [K07636; EC 2.7.13.3]
- FHE72_16500: response regulator [K07658]
- FHE72_19975: alkaline phosphatase [K01077; EC 3.1.3.1]
- FHE72_22185: alkaline phosphatase [K01077; EC 3.1.3.1]
- pstS (FHE72_15020): phosphate ABC transporter substrate-binding protein PstS family protein [K02040]
- FHE72_05020: PDZ domain-containing protein [K04771; EC 3.4.21.107]
- FHE72_20910: flagellin [K02406]
- FHE72_09940: FliA/WhiG family RNA polymerase sigma factor [K02405]
- motA (FHE72_03230): flagellar motor stator protein MotA [K02556]
- motP (FHE72_18245): flagellar motor protein MotP [K02556]
- FHE72_06430: tripartite tricarboxylate transporter permease [K07793]
- FHE72_06425: tripartite tricarboxylate transporter TctB family protein [K07794]
- FHE72_14210: HAMP domain-containing protein [K07651; EC 2.7.13.3]
- FHE72_14215: response regulator [K07775]
- FHE72_09130: heme
- FHE72_17790: heme
- FHE72_19275: heme
- walK (FHE72_23190): cell wall metabolism sensor histidine kinase WalK [K07652; EC 2.7.13.3]
- FHE72_23195: response regulator [K07668]
- dnaA (FHE72_00005): chromosomal replication initiator protein DnaA [K02313]
- FHE72_23060: sensor histidine kinase [K11629; EC 2.7.13.3]
- FHE72_23055: response regulator [K11630]
- FHE72_23065: ATP-binding cassette domain-containing protein [K11631]
- FHE72_23070: FtsX-like permease family protein [K11632]
- FHE72_13360: D-Ala-D-Ala carboxypeptidase VanY [K07260; EC 3.4.17.14]
- FHE72_12870: HAMP domain-containing protein [K18940; EC 2.7.13.3]
- FHE72_12875: response regulator [K18941]
- FHE72_03255: PAS domain S-box protein [K02491; EC 2.7.13.3]
- FHE72_02480: two-component sensor histidine kinase [K07697; EC 2.7.13.3]
- FHE72_04970: GHKL domain-containing protein [K07697; EC 2.7.13.3]
- FHE72_05050: hypothetical protein [K07697; EC 2.7.13.3]
- FHE72_05460: hypothetical protein [K07697; EC 2.7.13.3]
- FHE72_06210: hypothetical protein [K07697; EC 2.7.13.3]
- FHE72_07130: sensor histidine kinase [K07697; EC 2.7.13.3]
- FHE72_10790: two-component sensor histidine kinase [K07697; EC 2.7.13.3]
- FHE72_19475: kinase [K06347]
- FHE72_10570: PAS domain S-box protein [K07698; EC 2.7.13.3]
